Protein modification > phosphorylation > TKL protein kinase superfamily > protein kinase (WAK/WAKL)
Glycine max, MapMan bin assignment (MapMan store resource 533)

Identifier: 18.4.1.25
Parent bin: Protein modification > phosphorylation > TKL protein kinase superfamily

Genes assigned to this bin (34):
- LOC100777480 (wall-associated receptor kinase-like 14)
- LOC100819535 (putative wall-associated receptor kinase-like 16)
- glyma.18g239700
- LOC106795446 (putative wall-associated receptor kinase-like 16)
- LOC100781051 (putative wall-associated receptor kinase-like 16)
- LOC100797492 (putative wall-associated receptor kinase-like 16)
- LOC100798027 (putative wall-associated receptor kinase-like 16)
- LOC100799320 (wall-associated receptor kinase-like 8)
- LOC100810861 (wall-associated receptor kinase-like 14)
- LOC113001466 (putative wall-associated receptor kinase-like 16)
- LOC100804678 (wall-associated receptor kinase-like 20)
- LOC100783644 (wall-associated receptor kinase-like 20)
- LOC100793114 (wall-associated receptor kinase-like 14)
- LOC100792803 (wall-associated receptor kinase-like 2)
- LOC100775699 (putative wall-associated receptor kinase-like 16)
- LOC100801993 (wall-associated receptor kinase-like 8)
- glyma.18g187500
- glyma.04g244000
- glyma.07g137000
- LOC100775709 (wall-associated receptor kinase-like 15)
- LOC100799848 (wall-associated receptor kinase-like 1)
- LOC100779983 (putative wall-associated receptor kinase-like 16)
- glyma.09g027800
- LOC100785674 (putative wall-associated receptor kinase-like 16)
- LOC100795455 (wall-associated receptor kinase-like 2)
- LOC100305415 (protein kinase-related protein)
- LOC100798794 (wall-associated receptor kinase-like 8)
- LOC100778914 (putative wall-associated receptor kinase-like 16)
- LOC106795885 (putative wall-associated receptor kinase-like 16)
- LOC100784078 (wall-associated receptor kinase 2)
- LOC100779130 (wall-associated receptor kinase-like 14)
- LOC100776778 (wall-associated receptor kinase 5)
- glyma.19g230300
- LOC100809858 (wall-associated receptor kinase-like 14)
